Organism: Oryza punctata

Inferred computationally, by protein orthology, from the curated rice pathway; names of forms and residue numbers follow that pathway's proteins.

Steps (the source gives no order):

Reaction 1: trans-zeatin+UDP-D-glucose->trans-zeatin-7-N-glucoside+UDP
trans-zeatin + UDP-Glc => trans-zeatin-7-N-glucoside + UDP
Compartment: cytosol
Where:
  UDP-Glc = UDP-alpha-D-glucose(2-)

Reaction 2: dihydrozeatin+UDP-D-glucose->dihydrozeatin-7-N-dihydrozeatin+UDP
dihydrozeatin + UDP-Glc => dihydrozeatin-7-N-dihydrozeatin + UDP
Compartment: cytosol

Reaction 3: isopentenyladenine+UDP-D-glucose->isopentenyladenine-7-N-glucoside+UDP
isopentenyladenine + UDP-Glc => isopentenyladenine-7-N-glucoside + UDP
Compartment: cytosol
Where:
  isopentenyladenine = N(6)-dimethylallyladenine

Reaction 4: benzyladenine+UDP-D-glucose->benzyladenine-7-N-glucoside+UDP
benzyladenine + UDP-Glc => benzyladenine-7-N-glucoside + UDP
Compartment: cytosol
Where:
  benzyladenine = N-benzyladenine

Reaction 5: kinetin+UDP-D-glucose->kinetin-7-N-glucoside+UDP
kinetin + UDP-Glc => kinetin-7-N-glucoside + UDP
Compartment: cytosol

Reaction 6: cis-zeatin+UDP-D-glucose->cis-zeatin-7-N-glucoside+UDP
cis-zeatin + UDP-Glc => cis-zeatin-7-N-glucoside + UDP
Compartment: cytosol
Catalysed by: UDP glucosyltransferase, hexosyltransferase activity (EC 2.4.1)
Where:
  UDP glucosyltransferase = any of OPUNC03G36470, OPUNC01G04750

Reaction 7: trans-zeatin-O-glucoside+UDP-D-glucose->trans-zeatin-O-glucoside-7-N-glucoside+UDP
trans-zeatin-O-glucoside + UDP-Glc => trans-zeatin-O-glucoside-7-N-glucoside + UDP
Compartment: cytosol

Genes (2): OPUNC01G04750, OPUNC03G36470

Name of the pathway: Cytokinins 7-N-glucoside biosynthesis
Plant Reactome R-OPU-1119292; GO: cytokinin biosynthetic process (GO:0009691)

Parent pathway: Hormone signaling, transport, and metabolism